Amine and polyamine biosynthesis

Organism: Ipomoea triloba
Source: Plant Reactome R-ITR-5096066; GO: amine biosynthetic process (GO:0009309)

Inferred computationally, by protein orthology, from the curated rice pathway; names of forms and residue numbers follow that pathway's proteins.

Parent pathway: Metabolism and regulation
Sub-pathways:
- Putrescine biosynthesis I
- Putrescine biosynthesis II
- Spermine biosynthesis
- Spermidine biosynthesis
- Allantoin degradation

Participating genes (sub-pathways included) (16): LOC116002133, LOC116005528, LOC116010526, LOC116010574, LOC116014328, LOC116019255, LOC116020275, LOC116024944, LOC116027704, LOC116029375, LOC116030182, LOC116032565, itb05g20060, itb07g16970, itb09g10260, itb15g07200